A KEGG organism pathway
Organism: Moritella yayanosii (Prokaryotes > Bacteria > other Gammaproteobacteria > Moritella)
Genes are placed on KEGG's reference pathway by orthology. The organism may not use every step.

[Reaction sequence 1]
Step 1: L-Glutamate => L-Glutamyl-tRNA(Glu). tRNA(Glu) + L-Glutamate + ATP <=> L-Glutamyl-tRNA(Glu) + Diphosphate + AMP (R05578, EC 6.1.1.17). Catalysed by glutamyl-tRNA synthetase: gltX (MORIYA_4322).
Step 2: L-Glutamyl-tRNA(Glu) => (S)-4-Amino-5-oxopentanoate. L-Glutamyl-tRNA(Glu) + NADPH + H+ <=> (S)-4-Amino-5-oxopentanoate + tRNA(Glu) + NADP+ (R04109, EC 1.2.1.70). Catalysed by glutamyl-tRNA reductase: hemA (MORIYA_3563).
Step 3: (S)-4-Amino-5-oxopentanoate => 5-Aminolevulinate. 5-Aminolevulinate <=> (S)-4-Amino-5-oxopentanoate (R02272, EC 5.4.3.8). Catalysed by glutamate-1-semialdehyde 2,1-aminomutase: hemL (MORIYA_3876).
Step 4: 5-Aminolevulinate => Porphobilinogen. 2 5-Aminolevulinate <=> Porphobilinogen + 2 H2O (R00036, EC 4.2.1.24). Catalysed by porphobilinogen synthase: hemB (MORIYA_3034).
Step 5: Porphobilinogen => Hydroxymethylbilane. 4 Porphobilinogen + H2O <=> Hydroxymethylbilane + 4 Ammonia (R00084, EC 2.5.1.61). Catalysed by hydroxymethylbilane synthase: hemC (MORIYA_3044).
Step 6: Hydroxymethylbilane => Uroporphyrinogen III. Hydroxymethylbilane <=> Uroporphyrinogen III + H2O (R03165, EC 4.2.1.75). Catalysed by uroporphyrinogen-III synthase: MORIYA_3043.
Step 7: Uroporphyrinogen III => Coproporphyrinogen III. Uroporphyrinogen III <=> Coproporphyrinogen III + 4 CO2 (R03197, EC 4.1.1.37). Catalysed by uroporphyrinogen decarboxylase: hemE (MORIYA_3513).
Step 8: Coproporphyrinogen III => Protoporphyrinogen IX. Coproporphyrinogen III + Oxygen <=> Protoporphyrinogen IX + 2 CO2 + 2 H2O (R03220, EC 1.3.3.3). Catalysed by coproporphyrinogen III oxidase: hemF (MORIYA_3953). Alternatively: Coproporphyrinogen III + 2 S-Adenosyl-L-methionine <=> Protoporphyrinogen IX + 2 CO2 + 2 L-Methionine + 2 5'-Deoxyadenosine (R06895, EC 1.3.98.3). Catalysed by oxygen-independent coproporphyrinogen III oxidase: hemN (MORIYA_3075).
Step 9: Protoporphyrinogen IX => Protoporphyrin. Protoporphyrinogen IX + 3 Quinone <=> Protoporphyrin + 3 Hydroquinone (R09489, EC 1.3.5.3). Catalysed by menaquinone-dependent protoporphyrinogen oxidase: hemG (MORIYA_2958).
Step 10: Protoporphyrin => Heme. Protoporphyrin + Fe2+ <=> Heme + 2 H+ (R00310, EC 4.98.1.1). Catalysed by protoporphyrin/coproporphyrin ferrochelatase: hemH (MORIYA_0293).

[Reaction sequence 2]
Step 1: Cob(II)yrinate a,c diamide => Adenosyl cobyrinate a,c diamide. 2 ATP + 2 Cob(II)yrinate a,c diamide + [Reduced NADPH---hemoprotein reductase] <=> 2 Triphosphate + 2 Adenosyl cobyrinate a,c diamide + [Oxidized NADPH---hemoprotein reductase] (R12184, EC 2.5.1.17). Catalysed by cob(I)alamin adenosyltransferase: btuR (MORIYA_3105), btuR (MORIYA_3831).
Step 2: Adenosyl cobyrinate a,c diamide => Adenosyl cobyrinate hexaamide. Adenosyl cobyrinate a,c diamide + 4 L-Glutamine + 4 ATP + 4 H2O <=> Adenosyl cobyrinate hexaamide + 4 L-Glutamate + 4 Orthophosphate + 4 ADP (R05225, EC 6.3.5.10). Catalysed by adenosylcobyric acid synthase: cobQ (MORIYA_4072).
Step 3: Adenosyl cobyrinate hexaamide => Adenosyl cobinamide. ATP + Adenosyl cobyrinate hexaamide + (R)-1-Aminopropan-2-ol <=> ADP + Orthophosphate + Adenosyl cobinamide (R07302, EC 6.3.1.10). Catalysed by cobalamin biosynthesis protein CobC: cobC (MORIYA_3808); adenosylcobinamide-phosphate synthase: cobD (MORIYA_3809), MORIYA_3914.
Step 4: Adenosyl cobinamide => Adenosyl cobinamide phosphate. Adenosyl cobinamide + ATP <=> Adenosyl cobinamide phosphate + ADP (R05221, EC 2.7.1.156). Catalysed by adenosylcobinamide kinase / adenosylcobinamide-phosphate guanylyltransferase: cobU (MORIYA_3829). Alternatively: Adenosyl cobinamide + GTP <=> Adenosyl cobinamide phosphate + GDP (R06558, EC 2.7.1.156). Catalysed by adenosylcobinamide kinase / adenosylcobinamide-phosphate guanylyltransferase: cobU.
- Alternative to steps 3-4: Adenosyl cobyrinate hexaamide => Adenosyl cobinamide phosphate. Adenosyl cobyrinate hexaamide + D-1-Aminopropan-2-ol O-phosphate + ATP <=> Adenosyl cobinamide phosphate + ADP + Orthophosphate (R06529, EC 6.3.1.10). Catalysed by cobalamin biosynthesis protein CobC: cobC; adenosylcobinamide-phosphate synthase: cobD, MORIYA_3914.
Step 5: Adenosyl cobinamide phosphate => Adenosine-GDP-cobinamide. Adenosyl cobinamide phosphate + GTP <=> Adenosine-GDP-cobinamide + Diphosphate (R05222, EC 2.7.7.62). Catalysed by adenosylcobinamide kinase / adenosylcobinamide-phosphate guanylyltransferase: cobU.
Step 6: New starting compound: Dimethylbenzimidazole => N1-(5-Phospho-alpha-D-ribosyl)-5,6-dimethylbenzimidazole. Nicotinate D-ribonucleotide + Dimethylbenzimidazole <=> Nicotinate + N1-(5-Phospho-alpha-D-ribosyl)-5,6-dimethylbenzimidazole + H+ (R04148, EC 2.4.2.21). Catalysed by nicotinate-nucleotide--dimethylbenzimidazole phosphoribosyltransferase: cobT (MORIYA_3827).
Step 7: N1-(5-Phospho-alpha-D-ribosyl)-5,6-dimethylbenzimidazole => alpha-Ribazole. N1-(5-Phospho-alpha-D-ribosyl)-5,6-dimethylbenzimidazole + H2O <=> alpha-Ribazole + Orthophosphate (R04594, EC 3.1.3.73). Catalysed by alpha-ribazole phosphatase: MORIYA_3830.
Step 8: Adenosine-GDP-cobinamide + alpha-Ribazole => Cobamide coenzyme. Cobamide coenzyme + GMP <=> Adenosine-GDP-cobinamide + alpha-Ribazole (R05223, EC 2.7.8.26). Catalysed by adenosylcobinamide-GDP ribazoletransferase: cobS (MORIYA_3828).

[Reaction sequence 3]
Step 1: Uroporphyrinogen III => Precorrin 2. 2 S-Adenosyl-L-methionine + Uroporphyrinogen III <=> 2 S-Adenosyl-L-homocysteine + Precorrin 2 (R03194, EC 2.1.1.107). Catalysed by uroporphyrin-III C-methyltransferase: cobA (MORIYA_2595), MORIYA_3374; uroporphyrin-III C-methyltransferase: MORIYA_3042.
Step 2: Precorrin 2 => Sirohydrochlorin. Precorrin 2 + NAD+ <=> Sirohydrochlorin + NADH + H+ (R03947, EC 1.3.1.76). Catalysed by precorrin-2 dehydrogenase: MORIYA_3495.
Step 3: Sirohydrochlorin => Cobalt-sirohydrochlorin. Sirohydrochlorin + Cobalt ion <=> Cobalt-sirohydrochlorin + 2 H+ (R05807, EC 4.99.1.3). Catalysed by sirohydrochlorin cobaltochelatase: MORIYA_3824.
Step 4: Cobalt-sirohydrochlorin => Cobalt-factor III. Cobalt-sirohydrochlorin + S-Adenosyl-L-methionine <=> Cobalt-factor III + S-Adenosyl-L-homocysteine (R05808, EC 2.1.1.151). Catalysed by precorrin-2/cobalt-factor-2 C20-methyltransferase: MORIYA_3820.
Step 5: Cobalt-factor III => Cobalt-precorrin 4. S-Adenosyl-L-methionine + Cobalt-factor III + Reduced acceptor <=> S-Adenosyl-L-homocysteine + Cobalt-precorrin 4 + Acceptor (R11580, EC 2.1.1.272). Catalysed by precorrin-3B C17-methyltransferase / cobalt-factor III methyltransferase: MORIYA_3822.
Step 6: Cobalt-precorrin 4 => Cobalt-precorrin 5A. Cobalt-precorrin 4 + S-Adenosyl-L-methionine <=> Cobalt-precorrin 5A + S-Adenosyl-L-homocysteine (R05810, EC 2.1.1.271). Catalysed by precorrin-4/cobalt-precorrin-4 C11-methyltransferase: cobM (MORIYA_3823).
Step 7: Cobalt-precorrin 5A => Cobalt-precorrin 5B. Cobalt-precorrin 5A + H2O <=> Cobalt-precorrin 5B + Acetaldehyde (R07772, EC 3.7.1.12). Catalysed by cobalt-precorrin 5A hydrolase: MORIYA_3821.
Step 8: Cobalt-precorrin 5B => Cobalt-precorrin 6. Cobalt-precorrin 5B + S-Adenosyl-L-methionine <=> Cobalt-precorrin 6 + S-Adenosyl-L-homocysteine (R07773, EC 2.1.1.195). Catalysed by cobalt-precorrin-5B (C1)-methyltransferase: cbiD (MORIYA_3816).
Step 9: Cobalt-precorrin 6 => Cobalt-dihydro-precorrin 6. Cobalt-precorrin 6 + NADH + H+ <=> Cobalt-dihydro-precorrin 6 + NAD+ (R05812, EC 1.3.1.106). Catalysed by precorrin-6A/cobalt-precorrin-6A reductase: MORIYA_3817.
Step 10: Cobalt-dihydro-precorrin 6 => Cobalt-precorrin 7. Cobalt-dihydro-precorrin 6 + S-Adenosyl-L-methionine <=> Cobalt-precorrin 7 + S-Adenosyl-L-homocysteine + CO2 (R07774, EC 2.1.1.196). Catalysed by precorrin-6B C5,15-methyltransferase / cobalt-precorrin-6B C5,C15-methyltransferase: MORIYA_3819.
Step 11: Cobalt-precorrin 7 => Cobalt-precorrin 8. Cobalt-precorrin 7 + S-Adenosyl-L-methionine <=> Cobalt-precorrin 8 + S-Adenosyl-L-homocysteine (R07775, EC 2.1.1.289). Catalysed by precorrin-6B C5,15-methyltransferase / cobalt-precorrin-6B C5,C15-methyltransferase: MORIYA_3819.
Step 12: Cobalt-precorrin 8 <=> Cobyrinate (R05814, EC 5.4.99.60). Catalysed by precorrin-8X/cobalt-precorrin-8 methylmutase: cobH (MORIYA_3818).
Step 13: Cobyrinate => Cob(II)yrinate a,c diamide. Cobyrinate + 2 L-Glutamine + 2 ATP + 2 H2O <=> Cob(II)yrinate a,c diamide + 2 L-Glutamate + 2 ADP + 2 Orthophosphate (R05815, EC 6.3.5.11). Catalysed by cobyrinic acid a,c-diamide synthase: cobB (MORIYA_3814).

[Reaction sequence 4 (genes listed for only part of it)]
Step 1: Uroporphyrinogen III => Precorrin 2. Reaction R03194 (cobA, MORIYA_3374, MORIYA_3042), as in step 1 of reaction sequence 3.
Step 2: Precorrin 2 => Precorrin 3A. S-Adenosyl-L-methionine + Precorrin 2 <=> S-Adenosyl-L-homocysteine + Precorrin 3A + H+ (R03948, EC 2.1.1.130). Catalysed by precorrin-2/cobalt-factor-2 C20-methyltransferase: MORIYA_3820.
Step 3: Precorrin 3A => Precorrin 3B. Reaction R05217. No gene is listed for this step.
Step 4: Precorrin 3B => Precorrin 4. S-Adenosyl-L-methionine + Precorrin 3B <=> S-Adenosyl-L-homocysteine + Precorrin 4 (R05180, EC 2.1.1.131). Catalysed by precorrin-3B C17-methyltransferase / cobalt-factor III methyltransferase: MORIYA_3822.
Step 5: Precorrin 4 => Precorrin 5. S-Adenosyl-L-methionine + Precorrin 4 <=> S-Adenosyl-L-homocysteine + Precorrin 5 (R05181, EC 2.1.1.133). Catalysed by precorrin-4/cobalt-precorrin-4 C11-methyltransferase: cobM.
Step 6: Precorrin 5 => Precorrin 6X. Reaction R05219. No gene is listed for this step.
Step 7: Precorrin 6X => Precorrin 6Y. Precorrin 6Y + NADP+ <=> Precorrin 6X + NADPH + H+ (R05150, EC 1.3.1.54). Catalysed by precorrin-6A/cobalt-precorrin-6A reductase: MORIYA_3817.
Step 8: Precorrin 6Y => Precorrin 8X. 2 S-Adenosyl-L-methionine + Precorrin 6Y <=> 2 S-Adenosyl-L-homocysteine + Precorrin 8X + CO2 (R05149, EC 2.1.1.132). Catalysed by precorrin-6B C5,15-methyltransferase / cobalt-precorrin-6B C5,C15-methyltransferase: MORIYA_3819.
Step 9: Precorrin 8X <=> Hydrogenobyrinate (R05177, EC 5.4.99.61). Catalysed by precorrin-8X/cobalt-precorrin-8 methylmutase: cobH.
Step 10: Hydrogenobyrinate => Hydrogenobyrinate a,c diamide. Hydrogenobyrinate + 2 L-Glutamine + 2 ATP + 2 H2O <=> Hydrogenobyrinate a,c diamide + 2 Orthophosphate + 2 L-Glutamate + 2 ADP (R05224, EC 6.3.5.9). Catalysed by cobyrinic acid a,c-diamide synthase: cobB.
Step 11: Hydrogenobyrinate a,c diamide => Cob(II)yrinate a,c diamide. Hydrogenobyrinate a,c diamide + Cobalt ion + ATP + H2O <=> Cob(II)yrinate a,c diamide + Orthophosphate + ADP + H+ (R05227, EC 6.6.1.2). Catalysed by cobaltochelatase CobN: cobN (MORIYA_3826).

[Further reactions]
- Coproporphyrin III => Fe-coproporphyrin III. Fe-coproporphyrin III + 2 H+ <=> Coproporphyrin III + Fe2+ (R11329, EC 4.99.1.9). Catalysed by protoporphyrin/coproporphyrin ferrochelatase: hemH.
- Cob(I)yrinate a,c diamide => Adenosyl cobyrinate a,c diamide. Cob(I)yrinate a,c diamide + ATP <=> Adenosyl cobyrinate a,c diamide + Triphosphate (R05220, EC 2.5.1.17). Catalysed by cob(I)alamin adenosyltransferase: btuR.
- Uroporphyrinogen I => Coproporphyrinogen I. Uroporphyrinogen I <=> Coproporphyrinogen I + 4 CO2 (R04972, EC 4.1.1.37). Catalysed by uroporphyrinogen decarboxylase: hemE.
- Protoporphyrin => Magnesium protoporphyrin. ATP + Protoporphyrin + Magnesium cation + H2O <=> ADP + Orthophosphate + Magnesium protoporphyrin + 2 H+ (R03877, EC 6.6.1.1). Catalysed by magnesium chelatase subunit D: MORIYA_3813.
- Fe2+ => Fe3+. Oxygen + 4 Fe2+ + 4 H+ <=> 4 Fe3+ + 2 H2O (R00078, EC 1.16.3.1). Catalysed by bacterioferritin: bfr (MORIYA_2969), bfr (MORIYA_2970).
- Heme => Heme O. Heme + H2O + trans,trans-Farnesyl diphosphate <=> Heme O + Diphosphate (R07411, EC 2.5.1.141). Catalysed by heme o synthase: cyoE (MORIYA_4047).
- Heme O => Heme A. Heme O + H2O + 2 Acceptor <=> Heme A + 2 Reduced acceptor (R07412, EC 1.17.99.9). Catalysed by heme a synthase: MORIYA_4048.
- Heme => Biliverdin-IX-delta + Fe2+. Heme + 3 Reduced acceptor + 3 Oxygen <=> Biliverdin-IX-delta + CO + Fe2+ + 3 Acceptor + 3 H2O (R11816, EC 1.14.99.58). Catalysed by heme oxygenase (biliverdin-IX-beta and delta-forming): hutZ (MORIYA_3608).
- Heme => Biliverdin-IX-beta + Fe2+. Heme + 3 Reduced acceptor + 3 Oxygen <=> Biliverdin-IX-beta + CO + Fe2+ + 3 Acceptor + 3 H2O (R11817, EC 1.14.99.58). Catalysed by heme oxygenase (biliverdin-IX-beta and delta-forming): hutZ.
- Cob(I)alamin => Cobamide coenzyme. ATP + Cob(I)alamin <=> Triphosphate + Cobamide coenzyme (R01492, EC 2.5.1.17). Catalysed by cob(I)alamin adenosyltransferase: btuR.
- Cobinamide => Adenosyl cobinamide. ATP + Cobinamide <=> Triphosphate + Adenosyl cobinamide (R07268, EC 2.5.1.17). Catalysed by cob(I)alamin adenosyltransferase: btuR.

[Compounds on the reference map, across all species]
L-Glutamate; Heme; Glycine; L-Threonine; Cobamide coenzyme; 5-Aminolevulinate; Bilirubin; Biliverdin; Cytochrome c; Cob(II)alamin; Siroheme; Cob(I)alamin; Porphobilinogen; Aquacob(III)alamin; Hydroxymethylbilane; Uroporphyrinogen III; Protoporphyrinogen IX; Hemoglobin; Chlorophyllide; Protoporphyrin; Precorrin 2; Uroporphyrin III; 4,5-Dioxopentanoate; Cyanocobalamin; Protochlorophyllide; L-Glutamyl-tRNA(Glu); Transferrin[Fe(II)]2; Dimethylbenzimidazole; Transferrin[Fe(III)]2; (R)-1-Aminopropan-2-ol; Coproporphyrinogen III; Aminoimidazole ribotide; Magnesium protoporphyrin; (S)-4-Amino-5-oxopentanoate; D-1-Aminopropan-2-ol O-phosphate; Magnesium protoporphyrin monomethyl ester; N1-(5-Phospho-alpha-D-ribosyl)-5,6-dimethylbenzimidazole; Chlorophyll a; Chlorophyll b; Uroporphyrinogen I; Uroporphyrin I; Coproporphyrinogen I; Coproporphyrin I; Coproporphyrin III; Precorrin 3A; Cobyrinate; Cobinamide; alpha-Ribazole; Coenzyme F430; Sirohydrochlorin; Apoferritin; Apotransferrin; Oxyhemoglobin; Myoglobin; Cytochrome a; Catalase; Peroxidase; (3Z)-Phycocyanobilin; Bilirubin beta-diglucuronide; L-Urobilinogen; I-Urobilinogen; D-Urobilinogen; L-Urobilin; Urobilin; D-Urobilin; Pheophytin a; Bacteriopheophytin; (3Z)-Phycoerythrobilin; (3Z)-Phytochromobilin; Precorrin 6Y; Precorrin 6X; Hydrogenobyrinate; Precorrin 3B; Precorrin 4; Precorrin 8X; Precorrin 5; Hydrogenobyrinate a,c diamide; Cob(II)yrinate a,c diamide; Cob(I)yrinate a,c diamide; Adenosyl cobyrinate a,c diamide; Adenosyl cobyrinate hexaamide; Adenosyl cobinamide; Adenosyl cobinamide phosphate; Adenosine-GDP-cobinamide; Bacteriochlorophyll a; Bacteriochlorophyll b; Cobalt-sirohydrochlorin; Cobalt-precorrin 4; Cobalt-precorrin 6; Cobalt-dihydro-precorrin 6; Cobalt-precorrin 8; 15,16-Dihydrobiliverdin; 13(1)-Hydroxy-magnesium-protoporphyrin IX 13-monomethyl ester; 13(1)-Oxo-magnesium-protoporphyrin IX 13-monomethyl ester; Divinylprotochlorophyllide; Divinyl chlorophyllide a; Divinylchlorophyll a; Zn-Bacteriochlorophyll a; L-Threonine O-3-phosphate; Fe2+; Fe3+; Heme A; Heme O; Cobalt-precorrin 5A; Cobalt-precorrin 5B; Cobalt-precorrin 7; 7(1)-Hydroxychlorophyllide a; Chlorophyllide b; Cobalt-factor III; Pheophorbide a; Red chlorophyll catabolite; Pyropheophorbide a; Primary fluorescent chlorophyll catabolite; 7(1)-Hydroxychlorophyll a; 3-Vinylbacteriochlorophyllide a; 3-Hydroxyethylbacteriochlorophyllide a; 3-Hydroxyethylchlorophyllide a; Bacteriochlorophyllide a; Bacteriochlorophyllide b; 8-Ethyl-12-methyl-3-vinylbacteriochlorophyllide d; Bacteriochlorophyllide d; Bacteriochlorophyllide c; Bacteriochlorophyll d; Bacteriochlorophyll c; Ferritin; 5-Oxo-delta-bilirubin; Geranylgeranyl bacteriochlorophyllide a; Fe-coproporphyrin III; 8,12-Diethyl-3-vinylbacteriochlorophyllide d; 12-Ethyl-8-propyl-3-vinylbacteriochlorophyllide d; 12-Ethyl-8-isobutyl-3-vinylbacteriochlorophyllide d; 8-Ethyl-12-methylbacteriochlorophyllide d; 8,12-Diethylbacteriochlorophyllide d; 12-Ethyl-8-propylbacteriochlorophyllide d; 12-Ethyl-8-isobutylbacteriochlorophyllide d; Geranylgeranyl bacteriochlorophyllide b; Nickel-sirohydrochlorin; Nickel-sirohydrochlorin a,c-diamide; 15,17(3)-Seco-F430-17(3)-acid; Bacteriochlorophyllide e; Biliverdin-IX-delta; Biliverdin-IX-beta; 5-Hydroxybenzimidazole; 12,18-Didecarboxysiroheme; Dihydro-heme d1; Heme d1; 5-Methoxybenzimidazole; 5-Methoxy-6-methylbenzimidazole

Name of this pathway: Porphyrin metabolism - Moritella yayanosii
KEGG pathway mya00860
Class: Metabolism > Metabolism of cofactors and vitamins

Porphyrins are a group of chemical compounds with the backbone ring structure consisting of four linked pyrrole units. Metal complexes of porphyrins, as well as those of corrinoids with the one-carbon shorter ring structure, play important biological roles. They include iron-containing heme, magnesium-containing chlorophyll, nickel-containing coenzyme F430 and cobalt-containing cobamide (such as vitamin B12 coenzyme) as shown in this map.

[Modules complete in this genome]
- Heme biosynthesis, plants and bacteria, glutamate => heme (M00121)
- Cobalamin biosynthesis, cobyrinate a,c-diamide => cobalamin (M00122)

[Related pathways]
- Purine metabolism; Alanine, aspartate and glutamate metabolism; Glycine, serine and threonine metabolism; Riboflavin metabolism
